2838947.3 (emmamglass/ProbioticsAndWomensHealth): Terpenoid backbone biosynthesis
Organism: Enterobacter quasimori
14 reactions and 12 genes.
The model file names no subsystems; reactions are grouped by the subsystem or pathway that their identifiers have in BiGG, VMH, KEGG or MetaCyc, so a group may be only a fragment of its pathway.
Identifiers like ern:BFV67_17485 are KEGG genes, often of other species, which seem to stand in for this genome's matching genes.

1. 2-C-methyl-D-erythritol 2,4-cyclodiphosphate synthase (rxn28646_c), EC 4.6.1.12
   2-C-methyl-D-erythritol2-4-cyclodiphosphate + CMP → 2-phospho-4--cytidine5-diphospho-2-C-methyl-D-erythritol  (cytosol)
   Genes: ern:BFV67_17485

2. Cdp-Me Kinase (rxn27525_c), EC 2.7.1.148
   4--cytidine5-diphospho-2-C-methyl-D-erythritol + ATP ⇌ ADP + H+ + 2-phospho-4--cytidine5-diphospho-2-C-methyl-D-erythritol  (cytosol)
   Genes: eau:DI57_06150 or rhd:R2APBS1_0952

3. (E)-4-hydroxy-3-methylbut-2-en-1-yl-diphosphate:oxidized ferredoxin (rxn32619_c), EC 1.17.7.1
   2 H+ + 2-C-methyl-D-erythritol2-4-cyclodiphosphate + 2 Reducedferredoxin ⇌ H2O + 1-Hydroxy-2-methyl-2-butenyl 4-diphosphate + 2 Oxidizedferredoxin  (cytosol)
   Genes: ern:BFV67_16335

4. (E)-4-hydroxy-3-methylbut-2-en-1-yl diphosphate reductase (rxn26481_c), EC 1.17.1.2
   1-Hydroxy-2-methyl-2-butenyl 4-diphosphate + NADH + H+ → DMAPP + H2O + NAD  (cytosol)
   Genes: sth:STH1670 or lni:CWR52_08810

5. (2E,6E)-farnesyl diphosphate synthetase (rxn38135_c), EC 2.5.1.1
   Isopentenyldiphosphate + DMAPP → PPi + H+ + Geranyldiphosphate  (cytosol)
   Genes: lni:CWR52_07330

6. (2E,6E)-farnesyl diphosphate synthase (rxn38104_c), EC 2.5.1.10
   Geranyldiphosphate + Isopentenyldiphosphate → PPi + H+ + Farnesyldiphosphate  (cytosol)
   Genes: lni:CWR52_07330

7. (2E,6E)-Farnesyl-Diphosphate:Isopentenyl-Diphosphate Farnesyltranstransferase (Adding 5 Isopentenyl Units) (rxn09037_c), EC 2.5.1.90
   5 Isopentenyldiphosphate + Farnesyldiphosphate → Farnesylfarnesylgeraniol + 5 PPi + 5 H+  (cytosol)
   Genes: ecli:ECNIH5_19345

8. Isopentenylpyrophosphate Isomerase (rxn19936_c), EC 5.3.3.2
   Isopentenyldiphosphate ⇌ DMAPP  (cytosol)
   Genes: enx:NI40_018110 or fmr:Fuma_04616

9. (E)-4-hydroxy-3-methylbut-2-en-1-yl diphosphate reductase (rxn19956_c), EC 1.17.1.2
   NADPH + H+ + 1-Hydroxy-2-methyl-2-butenyl 4-diphosphate → Isopentenyldiphosphate + H2O + NADP  (cytosol)
   Genes: sth:STH1670 or lni:CWR52_08810

10. Di-Trans,Poly-Cis-Decaprenyl-Diphosphate:Isopentenyl-Diphosphate (rxn32376_c), EC 2.5.1.31
   trans,trans,cis-Geranylgeranyl diphosphate + 7 Isopentenyldiphosphate → 7 PPi + 7 H+ + Bactoprenyl diphosphate  (cytosol)
   Genes: eec:EcWSU1_00785

11. Isopentenyl Phosphate Kinase (rxn20839_c), EC 2.7.4.-, 2.7.4.26
   ATP + H+ + Isopentenyl phosphate ⇌ ADP + Isopentenyldiphosphate  (cytosol)

12. 1-Deoxy-D-xylulose-5-phosphate isomeroreductase (rxn19646_c), EC 1.1.1.267
   2-C-methyl-D-erythritol4-phosphate + NADP ⇌ NADPH + H+ + 1-deoxy-D-xylulose5-phosphate  (cytosol)
   Genes: ecle:ECNIH2_05015

13. (R)-Mevalonate:NAD+ oxidoreductase (CoA-acetylating) (rxn01500_c), EC 1.1.1.88
   Mevalonic acid + 2 NAD + CoA ⇌ HMG-CoA + 2 NADH + 2 H+  (cytosol)

14. ATP:(R)-mevalonate 5-phosphotransferase (rxn01607_c), EC 2.7.1.36
   ATP + Mevalonic acid ⇌ 5-phosphomevalonate + ADP + H+  (cytosol)

Genes: sth:STH1670, lni:CWR52_08810, ern:BFV67_17485, eau:DI57_06150, rhd:R2APBS1_0952, ern:BFV67_16335, eec:EcWSU1_00785, lni:CWR52_07330, enx:NI40_018110, fmr:Fuma_04616, ecli:ECNIH5_19345, ecle:ECNIH2_05015